Organism: Candidatus Azobacteroides pseudotrichonymphae genomovar. CFP2 CfPt1-2, genome GCF_000010645.1 (Bacteroidota); 9 of 10 orthologous groups of one pathway present.

- PyrB, Asparta (COG0540; Hte carbamoyltransferase, catalytic subunit): CFPG_RS02800 (WP_012573509.1, 302 aa)
- AllB, Dihydroorotase (COG0044; EC 3.5.2.3): CFPG_RS00080 (WP_012573038.1, 450 aa)
- PyrD, Dihydroorotate dehydrogenase (COG0167; EC 1.3.5.2): CFPG_RS03350 (WP_012573601.1, 302 aa)
- PyrE, Orotate phosphoribosyltransferase (COG0461; EC 2.4.2.10): CFPG_RS02825 (WP_012573513.1, 213 aa)
- PyrF, Orotidine-5'-phosphate decarboxylase (COG0284; EC 4.1.1.23): CFPG_RS02900 (WP_012573524.1, 279 aa)
- Adk, Adenylate kinase (COG0563; EC 2.7.4.3): CFPG_RS02675 (WP_012573490.1, 191 aa)
- PyrH, Uridylate kinase (COG0528; EC 2.7.4.22): CFPG_RS04475 (WP_012573772.1, 235 aa)
- Ndk, Nucleoside diphosphate kinase (COG0105; EC 2.7.4.6): CFPG_RS00655 (WP_012573144.1, 155 aa)
- PyrG, CTP synthase (UTP-ammonia lyase) (COG0504; EC 6.3.4.2): CFPG_RS00930 (WP_041572490.1, 534 aa)
Not found in this genome: PyrC (COG0418)

Pathway or system: Pyrimidine biosynthesis.
